Organism: Yersinia pestis CO92
Source: YPES214092Cyc 21.5 (computationally predicted pathway/genome database)

Reactions in order:
1. 5-phospho-α-D-ribose 1-diphosphate + L-glutamine + H2O => 5-phospho-β-D-ribosylamine + diphosphate + L-glutamate (EC 2.4.2.14)
   enzyme: amidophosphoribosyltransferase, encoded by purF (YPO2772)
2. 5-phospho-β-D-ribosylamine + ATP + glycine => H+ + ADP + phosphate + N1-(5-phospho-β-D-ribosyl)glycinamide (EC 6.3.4.13)
   enzyme: phosphoribosylamine--glycine ligase, encoded by purD (YPO3729)
3. 10-formyl-tetrahydrofolate + N1-(5-phospho-β-D-ribosyl)glycinamide => H+ + tetrahydrofolate + N2-formyl-N1-(5-phospho-β-D-ribosyl)glycinamide (EC 2.1.2.2)
   enzyme: phosphoribosylglycinamide formyltransferase, encoded by purN (YPO2829)
4. ATP + N2-formyl-N1-(5-phospho-β-D-ribosyl)glycinamide + L-glutamine + H2O => H+ + L-glutamate + ADP + phosphate + 2-(formamido)-N1-(5-phospho-β-D-ribosyl)acetamidine (EC 6.3.5.3)
   enzyme: phosphoribosylformylglycinamidine synthase, encoded by purL (YPO2921)
5. ATP + 2-(formamido)-N1-(5-phospho-β-D-ribosyl)acetamidine => H+ + ADP + phosphate + 5-amino-1-(5-phospho-β-D-ribosyl)imidazole (EC 6.3.3.1)
   enzyme: phosphoribosylaminoimidazole synthetase, encoded by purI (YPO2828)
6. 5-amino-1-(5-phospho-β-D-ribosyl)imidazole + CO2 => 2 H+ + 5-amino-1-(5-phospho-D-ribosyl)imidazole-4-carboxylate (EC 4.1.1.21)
   enzyme: phosphoribosylaminoimidazole carboxylase catalytic subunit PurE, encoded by purE (YPO3076)
   enzyme: phosphoribosylaminoimidazole carboxylase ATPase subunit, encoded by purK (YPO3077)
7. ATP + 5-amino-1-(5-phospho-D-ribosyl)imidazole-4-carboxylate + L-aspartate => H+ + ADP + phosphate + 5'-phosphoribosyl-4-(N-succinocarboxamide)-5-aminoimidazole (EC 6.3.2.6)
   enzyme: phosphoribosylaminoimidazole-succinocarboxamide synthase, encoded by purC (YPO3059)
8. 5'-phosphoribosyl-4-(N-succinocarboxamide)-5-aminoimidazole => fumarate + 5-amino-1-(5-phospho-D-ribosyl)imidazole-4-carboxamide (EC 4.3.2.2)
   enzyme: adenylosuccinate lyase, encoded by purB (YPO1636)
9. 10-formyl-tetrahydrofolate + 5-amino-1-(5-phospho-D-ribosyl)imidazole-4-carboxamide => tetrahydrofolate + 5-formamido-1-(5-phospho-D-ribosyl)-imidazole-4-carboxamide (EC 2.1.2.3)
   enzyme: bifunctional phosphoribosylaminoimidazolecarboxamide formyltransferase/IMP cyclohydrolase, encoded by purH (YPO3728)
10. 5-formamido-1-(5-phospho-D-ribosyl)-imidazole-4-carboxamide => IMP + H2O (EC 3.5.4.10)
   enzyme: bifunctional phosphoribosylaminoimidazolecarboxamide formyltransferase/IMP cyclohydrolase, encoded by purH (YPO3728)
11. IMP + H2O + NAD+ => XMP + NADH + H+ (EC 1.1.1.205)
   enzyme: inosine 5'-monophosphate dehydrogenase, encoded by guaB (YPO2871)
12. XMP + H2O + L-glutamine + ATP => 2 H+ + L-glutamate + GMP + diphosphate + AMP (EC 6.3.5.2)
   enzyme: GMP synthase, encoded by guaA (YPO2870)
13. GMP + ATP => GDP + ADP (EC 2.7.4.8)
   enzyme: guanylate kinase, encoded by gmk (YPO0040)
14. GDP + ATP => GTP + ADP (EC 2.7.4.6)
   enzyme: nucleoside diphosphate kinase, encoded by ndk (YPO2883)
15. GDP + a reduced thioredoxin => dGDP + an oxidized thioredoxin + H2O (EC 1.17.4.1)
   enzyme: ribonucleotide-diphosphate reductase subunit beta, encoded by nrdB (YPO1213), nrdF (YPO2648)
   enzyme: ribonucleotide-diphosphate reductase subunit alpha, encoded by nrdE (YPO2649), nrdA (YPO1214)
16. dGDP + ATP => dGTP + ADP (EC 2.7.4.6)
   enzyme: nucleoside diphosphate kinase, encoded by ndk (YPO2883)
17. L-aspartate + IMP + GTP => 2 H+ + adenylo-succinate + phosphate + GDP (EC 6.3.4.4)
   enzyme: adenylosuccinate synthetase, encoded by purA (YPO0378)
18. adenylo-succinate => fumarate + AMP (EC 4.3.2.2)
   enzyme: adenylosuccinate lyase, encoded by purB (YPO1636)
19. AMP + ATP => 2 ADP (EC 2.7.4.3)
   enzyme: adenylate kinase, encoded by adk (YPO3118)
20. 4 H+ [out] + phosphate [in] + ADP [in] <=> 3 H+ [in] + H2O [in] + ATP [in] (EC 3.6.3.14)
   enzyme: ATP synthase F0F1 subunit delta, encoded by atpH (YPO4124)
   enzyme: ATP synthase F0F1 subunit B, encoded by atpF (YPO4125)
   enzyme: type III secretion system ATPase, encoded by YPO0267
   enzyme: ATP synthase F0F1 subunit C, encoded by atpE (YPO4126)
   enzyme: ATP synthase F0F1 subunit A, encoded by atpB (YPO4127)
   enzyme: ATP synthase F0F1 subunit epsilon, encoded by atpC (YPO4120)
   enzyme: ATP synthase F0F1 subunit beta, encoded by atpD (YPO4121)
   enzyme: F0F1 ATP synthase subunit I, encoded by atpI (YPO4128)
   enzyme: flagellum-specific ATP synthase, encoded by fliI (YPO1827), fliI (YPO0717)
   enzyme: ATP synthase F0F1 subunit gamma, encoded by atpG (YPO4122)
   enzyme: ATP synthase F0F1 subunit alpha, encoded by atpA (YPO4123)
21. ADP + a reduced thioredoxin <=> dADP + an oxidized thioredoxin + H2O (EC 1.17.4.1)
   enzyme: ribonucleotide-diphosphate reductase subunit alpha, encoded by nrdE (YPO2649), nrdA (YPO1214)
   enzyme: ribonucleotide-diphosphate reductase subunit beta, encoded by nrdB (YPO1213), nrdF (YPO2648)
22. dADP + ATP => dATP + ADP (EC 2.7.4.6)
   enzyme: nucleoside diphosphate kinase, encoded by ndk (YPO2883)

Genes (31): purF, purD, purN, purL, purM, purE, purK, purC, purB, purH, guaB, guaA, gmk, ndk, nrdB, nrdF, nrdE, nrdA, YPO_RS02895, adk, atpH, atpF, YPO_RS02345, atpE, atpB, YPO_RS21710, atpD, atpI, fliI, atpG, atpA

Pathway name: superpathway of purine nucleotides de novo biosynthesis I

Identifier: PWY-841
Synonyms: purine biosynthesis 2
Pathway class: Purine Nucleotides De Novo Biosynthesis
Sub-pathways: guanosine deoxyribonucleotides de novo biosynthesis I; guanosine ribonucleotides de novo biosynthesis; adenosine ribonucleotides de novo biosynthesis; adenosine deoxyribonucleotides de novo biosynthesis; inosine-5'-phosphate biosynthesis II; 5-aminoimidazole ribonucleotide biosynthesis I
Linked pathways: glycine -> glycine biosynthesis I; 5-phospho-α-D-ribose 1-diphosphate -> PRPP biosynthesis I -> PRPP biosynthesis II; 5-amino-1-(5-phospho-β-D-ribosyl)imidazole -> superpathway of thiamin diphosphate biosynthesis I
Evidence: computational
